Organism: Panicum hallii
Source: MapMan bin assignment (PLAZA 5.0)

Genes assigned to this bin (1):
- Pahal.5G012500

MapMan bin: Coenzyme metabolism > chlorophyll metabolism > chlorophyll biosynthesis > chlorophyll synthase (CHLG)
Identifier: 7.13.1.5
Parent bin: Coenzyme metabolism > chlorophyll metabolism > chlorophyll biosynthesis
